Butanoate metabolism in Staphylococcus caprae C87
Subsystem of AGORA 1.03 Staphylococcus caprae C87, a genome-scale metabolic model of Staphylococcus caprae C87. It holds 6 reactions and 4 genes.

- (S)-2-Acetolactate + H+ → (R)-Acetoin + CO2 in the cytosol. acetolactate decarboxylase (EC 4.1.1.5), encoded by g.1456.peg.1915.
- (R)-Acetoin + NAD+ → Diacetyl + H+ + NADH in the cytosol. acetoin dehydrogenase (EC 1.1.1.303), encoded by g.1456.peg.1287.
- (R)-Acetoin + CoA + NAD+ ⇌ acetaldehyde + Acetyl-CoA + H+ + NADH in the cytosol. acetoin dehydrogenase complex, no gene assigned.
- R R 2 3 Butanediol + NAD+ ⇌ (R)-Acetoin + H+ + NADH in the cytosol. R R butanediol dehydrogenase (EC 1.1.1.4), encoded by g.1456.peg.1287.
- crotonoyl-CoA(4-) + H+ + NADH ⇌ Butanoyl-CoA + NAD+ in the cytosol. acyl-CoA dehydrogenase (butanoyl-CoA) (EC 1.3.1.44, 1.3.1.9, 1.3.99.2), encoded by g.1456.peg.742.
- (R)-3-hydroxybutyrate + NAD+ ⇌ acetoacetate + H+ + NADH in the cytosol. (R)-3-Hydroxybutanoate:NAD+ oxidoreductase (EC 1.1.1.30), encoded by g.1456.peg.1354.